# Exopolysaccharide biosynthesis - Mucilaginibacter xinganensis
KEGG pathway muc00543
Organism: Mucilaginibacter xinganensis (Prokaryotes > Bacteria > Bacteroidota > Mucilaginibacter)
Genes are placed on KEGG's reference pathway by orthology. The organism may not use every step.
Class: Metabolism > Glycan biosynthesis and metabolism

## Genes
* MuYL_0419: serine acetyltransferase [K00640; EC 2.3.1.30]
* MuYL_2054: serine acetyltransferase [K00640; EC 2.3.1.30]
* MuYL_4931: undecaprenyl-phosphate alpha-N-acetylglucosaminyl 1-phosphate transferase [K02851; EC 2.7.8.33, 2.7.8.35]
* MuYL_4820: putative colanic acid biosynthesis glycosyltransferase WcaI [K03208]
* MuYL_4822: acyl transferase [K03818; EC 2.3.1.-]
* MuYL_4230: putative colanic acid biosynthesis acetyltransferase WcaB [K03819; EC 2.3.1.-]
* MuYL_1956: glycosyl transferase [K11936; EC 2.4.1.-]
* MuYL_1611: membrane-bound O-acyltransferase family protein [K19294]
